L-leucine biosynthesis in Mesorhizobium metallidurans STM 2683

Class: Amino-acid biosynthesis. Proteins placed by automatic annotation (unreviewed entries).

Sub-pathway: L-leucine from 3-methyl-2-oxobutanoate
Step 2 of 4: 3-isopropylmalate dehydratase (EC 4.2.1.33). Genes: leuC (MESS2_1290013, M5EIG3), leuD (MESS2_1270038, M5EJW1)
  (2R,3S)-3-isopropylmalate = (2S)-2-isopropylmalate [RHEA:32287]
Step 3 of 4: 3-isopropylmalate dehydrogenase (EC 1.1.1.85). Genes: leuB (MESS2_1270042, M5EJ38)
  (2R,3S)-3-isopropylmalate + NAD(+) = 4-methyl-2-oxopentanoate + CO2 + NADH [RHEA:32271]
Step 4 of 4: branched-chain-amino-acid transaminase (EC 2.6.1.42). Genes: ilvE (MESS2_790096, M5EV00)
  L-leucine + 2-oxoglutarate = 4-methyl-2-oxopentanoate + L-glutamate [RHEA:18321]
  L-valine + 2-oxoglutarate = 3-methyl-2-oxobutanoate + L-glutamate [RHEA:24813]
  L-isoleucine + 2-oxoglutarate = (S)-3-methyl-2-oxopentanoate + L-glutamate [RHEA:24801]
Step 4 of 4: branched-chain-amino-acid transaminase (EC 2.6.1.42). Genes: MESS2_150013 (M5ELC6)
  L-isoleucine + 2-oxoglutarate = (S)-3-methyl-2-oxopentanoate + L-glutamate [RHEA:24801]
  L-leucine + 2-oxoglutarate = 4-methyl-2-oxopentanoate + L-glutamate [RHEA:18321]
  L-valine + 2-oxoglutarate = 3-methyl-2-oxobutanoate + L-glutamate [RHEA:24813]
